Organism: Lupinus albus
Source: MapMan bin assignment (PLAZA 5.0)

Genes assigned to this bin (4):
Lalb_Chr12g0204371, Lalb_Chr15g0088991, Lalb_Chr18g0058371, Lalb_Chr20g0120291

MapMan bin: Carbohydrate metabolism > nucleotide sugar biosynthesis > UDP-L-arabinose biosynthesis > UDP-D-xylose 4-epimerase
Identifier: 3.13.7.1
Parent bin: Carbohydrate metabolism > nucleotide sugar biosynthesis > UDP-L-arabinose biosynthesis
